EMBL GEMs Thermomonas hydrothermalis DSM 14834: Murein Biosynthesis
Organism: Thermomonas hydrothermalis DSM 14834
11 reactions and 7 genes.
The model file names no subsystems; reactions are grouped by the subsystem or pathway that their identifiers have in BiGG, VMH, KEGG or MetaCyc, so a group may be only a fragment of its pathway.

- H2O + Two linked disacharide pentapeptide and tripeptide murein units (uncrosslinked, middle of chain) → D-Alanine + Two linked disacharide tetrapeptide and tripeptide murein units (uncrosslinked, middle of chain) in the periplasm. Murein D,D-carboxypeptidase (murein5p3p) (periplasm) (EC 3.4.16.4), encoded by WP_072756373.1.
- H2O + Two linked disacharide tetrapeptide and tripeptide murein units (uncrosslinked, middle of chain) → D-Alanine + Two linked disacharide tripeptide murein units (uncrosslinked, middle of chain) in the periplasm. Murein L,D-carboxypeptidase (murein4p3p) (periplasm) (EC 3.4.17.13), no gene assigned.
- 2 Undecaprenyl-diphospho-N-acetylmuramoyl-(N-acetylglucosamine)-L-ala-D-glu-meso-2,6-diaminopimeloyl-D-ala-D-ala [cytosol] → 2 H+ [cytosol] + 2 Undecaprenyl diphosphate [cytosol] + Two linked disacharide pentapeptide murein units (uncrosslinked, middle of chain) [periplasm]. Murein polymerizing transglycosylase, encoded by WP_072754712.1 or WP_072756398.1 or (WP_072754712.1 and WP_084602296.1) or (WP_072756398.1 and WP_084602296.1).
- Two linked disacharide pentapeptide murein units (uncrosslinked, middle of chain) → D-Alanine + Two disacharide linked murein units, pentapeptide crosslinked tetrapeptide (A2pm->D-ala) (middle of chain) in the periplasm. Murein crosslinking transpeptidase 1A:(A2pm->D-ala) (periplasm), encoded by WP_072754712.1 or WP_072754745.1 or WP_072756365.1 or WP_072756398.1.
- H2O + Two disacharide linked murein units, pentapeptide crosslinked tetrapeptide (A2pm->D-ala) (middle of chain) → D-Alanine + Two disacharide linked murein units, tetrapeptide corsslinked tetrapeptide (A2pm->D-ala) (middle of chain) in the periplasm. Murein D,D-carboxypeptidase (murein5px4p) (periplasm) (EC 3.4.16.4), encoded by WP_072756373.1.
- Two linked disacharide pentapeptide murein units (uncrosslinked, middle of chain) → D-Alanyl-D-alanine + Two disacharide linked murein units, pentapeptide corsslinked tripeptide (A2pm->A2pm) (middle of chain) in the periplasm. Murein crosslinking transpeptidase 1B:(A2pm->A2pm) (periplasm), encoded by WP_072754712.1 or WP_072756398.1.
- H2O + Two linked disacharide pentapeptide murein units (uncrosslinked, middle of chain) → D-Alanine + Two linked disacharide pentapeptide and tetrapeptide murein units (uncrosslinked, middle of chain) in the periplasm. Murein D,D-carboxypeptidase (murein5p5p) (periplasm) (EC 3.4.16.4), encoded by WP_072756373.1.
- H2O + Two linked disacharide pentapeptide and tetrapeptide murein units (uncrosslinked, middle of chain) → D-Alanine + Two linked disacharide tetrapeptide murein units (uncrosslinked, middle of chain) in the periplasm. Murein D,D-carboxypeptidase (murein5p4p) (periplasm) (EC 3.4.16.4), encoded by WP_072756373.1.
- Undecaprenyl-diphospho-N-acetylmuramoyl-(N-acetylglucosamine)-L-ala-D-glu-meso-2,6-diaminopimeloyl-D-ala-D-ala [cytosol] + Two linked disacharide pentapeptide murein units (uncrosslinked, middle of chain) [periplasm] → H+ [cytosol] + Undecaprenyl diphosphate [cytosol] + Three linked disacharide pentapeptide murein units (uncrosslinked, middle of chain) [periplasm]. Murein polymerizing transglycosylase 2 (three linked units), encoded by WP_072754712.1 or WP_072755549.1 or WP_072756398.1 or (WP_072754712.1 and WP_084602296.1) or (WP_072756398.1 and WP_084602296.1).
- Three linked disacharide pentapeptide murein units (uncrosslinked, middle of chain) → 2 D-Alanine + Three disacharide linked murein units (pentapeptide crosslinked tetrapeptide (A2pm->D-ala) tetrapeptide corsslinked tetrapeptide (A2pm->D-ala)) (middle of chain) in the periplasm. Murein crosslinking transpeptidase 1A:(A2pm->D-ala) (periplasm), encoded by WP_072754712.1 or WP_072754745.1 or WP_072756365.1 or WP_072756398.1.
- H2O + Three disacharide linked murein units (pentapeptide crosslinked tetrapeptide (A2pm->D-ala) tetrapeptide corsslinked tetrapeptide (A2pm->D-ala)) (middle of chain) → D-Alanine + Three disacharide linked murein units (tetrapeptide crosslinked tetrapeptide (A2pm->D-ala) & tetrapeptide corsslinked tetrapeptide (A2pm->D-ala)) (middle of chain) in the periplasm. Murein D,D-carboxypeptidase (murein5px4px4p) (periplasm) (EC 3.4.16.4), encoded by WP_072756373.1.